Pathway: Acarbose and validamycin biosynthesis - Wenzhouxiangella marina
KEGG pathway wma00525
Organism: Wenzhouxiangella marina (Prokaryotes > Bacteria > other Gammaproteobacteria > Wenzhouxiangella)
The steps and any description are KEGG's general ones. This genome's genes are matched to them by orthology.
Only part of this genome's gene assignments is listed here.
Class: Metabolism > Biosynthesis of other secondary metabolites

[Reactions]
D-Glucose 1-phosphate => dTDP-glucose. dTTP + D-Glucose 1-phosphate <=> Diphosphate + dTDP-glucose (R02328, EC 2.7.7.24). Catalysed by glucose-1-phosphate thymidylyltransferase: WM2015_2019.
dTDP-glucose => dTDP-4-oxo-6-deoxy-D-glucose. dTDP-glucose <=> dTDP-4-oxo-6-deoxy-D-glucose + H2O (R06513, EC 4.2.1.46). Catalysed by dTDP-glucose 4,6-dehydratase: WM2015_2020.
